Glycogen biosynthesis in Pseudooceanicola sediminis

Class: Glycan biosynthesis. Proteins placed by automatic annotation (unreviewed entries).

Member: glucose-1-phosphate adenylyltransferase (EC 2.7.7.27). Genes: glgC (DL237_02945, A0A399J4D1)
  alpha-D-glucose 1-phosphate + ATP + H(+) = ADP-alpha-D-glucose + diphosphate [RHEA:12120]
Member: starch synthase (EC 2.4.1.21). Genes: glgA (DL237_02940, A0A399J8R5)
  [(1->4)-alpha-D-glucosyl](n) + ADP-alpha-D-glucose = [(1->4)-alpha-D-glucosyl](n+1) + ADP + H(+) [RHEA:18189]
Other members. Genes: glgB (DL237_02950, A0A399J7T6)
